MapMan bin: Carbohydrate metabolism > sucrose metabolism > degradation > invertase activities > acid beta-fructofuranosidase (CWIN)
Species: Secale cereale
Database: MapMan bin assignment (PLAZA 5.0)
Identifier: 3.1.4.1.1
Parent bin: Carbohydrate metabolism > sucrose metabolism > degradation > invertase activities

Genes assigned to this bin (20):
GWHGASIY000781 GWHGASIY003630 GWHGASIY004902 GWHGASIY007581 GWHGASIY011410 GWHGASIY011413 GWHGASIY011419 GWHGASIY017309 GWHGASIY018584 GWHGASIY023370 GWHGASIY023371 GWHGASIY023522 GWHGASIY027449 GWHGASIY030099 GWHGASIY035262 GWHGASIY035733 GWHGASIY036725 GWHGASIY036730 GWHGASIY042825 GWHGASIY043899
